Organism: Solanum lycopersicum
Source: MapMan bin assignment (MapMan store resource 539)

Component (1):
LOC101260600

Component (1):
LOC101249926

MapMan bin: RNA processing > RNA modification > tRNA maturation > tRNA methylation > TRM8-TRM82 tRNA guanine-methyltransferase complex
Identifier: 16.2.4.12.3
Parent bin: RNA processing > RNA modification > tRNA maturation > tRNA methylation
Child terms with annotated genes: RNA processing > RNA modification > tRNA maturation > tRNA methylation > TRM8-TRM82 tRNA guanine-methyltransferase complex > component TRM8 (1); RNA processing > RNA modification > tRNA maturation > tRNA methylation > TRM8-TRM82 tRNA guanine-methyltransferase complex > component TRM82 (1)
